Carbohydrate-active enzymes of one genome, by CAZy family (locus or protein name [GenBank protein]).
Glycoside Hydrolases (GH) in 51 proteins; GlycosylTransferases (GT) in 23 proteins; Carbohydrate Esterases (CE) in 2 proteins; Carbohydrate-Binding Modules (CBM) in 17 proteins

GH1 (1): CV760_00405 [AZH70713.1]
GH2 (4): CV760_00425 [AZH70716.1]; CV760_08950 [AZH72148.1]; CV760_09060 [AZH72164.1]; CV760_08610 [AZH72092.1]
GH3 (5): CV760_07325 [AZH71894.1]; CV760_09135 [AZH72176.1]; CV760_09035 [AZH72160.1]; CV760_07305 [AZH71891.1]; CV760_03580 [AZH71255.1]
GH5 (1): CV760_07335 [AZH71896.1]
GH8 (1): CV760_01675 [AZH70929.1]
GH13 (8): CV760_05710 [AZH71617.1]; CV760_02460 [AZH71063.1]; CV760_00365 [AZH70705.1]; CV760_08800 [AZH72349.1]; CV760_08165 [AZH72019.1]; CV760_08790 [AZH72122.1]; CV760_04240 [AZH71368.1]; CV760_08880 [AZH72135.1]
GH13+CBM25+CBM41+CBM41+CBM48+GH13 (1): bifunctional amylopullulanase (PulA; CV760_04245) [AZH71369.1]
GH13+CBM26+CBM25+CBM25 (1): CV760_07940 [AZH71983.1]
GH13+CBM26+CBM26+CBM25 (1): CV760_07855 [AZH72328.1]
GH13+CBM74+CBM26+CBM25+CBM25 (1): CV760_07945 [AZH71984.1]
GH25 (1): CV760_08480 [AZH72073.1]
GH26 (1): CV760_00450 [AZH72198.1]
GH30 (1): CV760_07350 [AZH71898.1]
GH31 (1): CV760_09045 [AZH72162.1]
GH32 (1): CV760_07105 [AZH71860.1]
GH36 (2): CV760_08580 [AZH72087.1]; CV760_08905 [AZH72140.1]
GH42 (2): CV760_07995 [AZH71993.1]; CV760_07365 [AZH71901.1]
GH43 (5): CV760_00875 [AZH70795.1]; CV760_08575 [AZH72086.1]; CV760_00840 [AZH70789.1]; CV760_02310 [AZH71038.1]; CV760_00850 [AZH70791.1]
GH43+CBM91 (2): CV760_01680 [AZH70930.1]; CV760_02340 [AZH71043.1]
GH51 (1): CV760_08565 [AZH72345.1]
GH77 (2): CV760_08795 (MalQ) [AZH72123.1]; CV760_01720 (MalQ) [AZH70936.1]
GH120 (1): CV760_01670 [AZH70928.1]
GH127 (1): CV760_08585 [AZH72088.1]
GH172 (1): CV760_08690 [AZH72348.1]
GHnc (1): CV760_07775 (fragment) [AZH71965.1]
GT2 (9): CV760_07865 [AZH71976.1]; CV760_08470 [AZH72071.1]; CV760_08405 [AZH72062.1]; CV760_02215 [AZH71022.1]; CV760_08450 [AZH72068.1]; CV760_05645 [AZH71606.1]; CV760_00660 [AZH70757.1]; CV760_05555 [AZH71591.1]; CV760_02225 [AZH71024.1]
GT4 (6): CV760_07875 [AZH71978.1]; CV760_04475 [AZH71413.1]; CV760_02180 [AZH71016.1]; CV760_02900 [AZH71139.1]; CV760_07870 [AZH71977.1]; CV760_07860 [AZH71975.1]
GT28 (1): CV760_06755 [AZH71797.1]
GT35 (1): CV760_00120 [AZH70662.1]
GT51 (2): CV760_07710 [AZH71955.1]; CV760_00880 [AZH70796.1]
GT119 (2): CV760_06760 [AZH72305.1]; CV760_00175 [AZH70673.1]
GT122 (1): CV760_07880 [AZH71979.1]
GTnc (1): CV760_03980 [AZH71323.1]
CE2 (1): CV760_00400 [AZH70712.1]
CE20 (1): CV760_02345 [AZH71044.1]
CBM48+GH13 (4): CV760_04015 [AZH71328.1]; CV760_01735 (GlgX) [AZH70939.1]; CV760_08770 [AZH72118.1]; CV760_04100 (GlgX) [AZH71343.1]
CBM50 (1): CV760_06820 [AZH71809.1]

Together, these records describe Bifidobacterium adolescentis P2P3.